Wybutosine-tRNA(Phe) biosynthesis in Lupinus angustifolius

Class: tRNA modification. Proteins placed by automatic annotation (unreviewed entries).

Member: tRNA 4-demethylwyosine synthase (AdoMet-dependent) (EC 4.1.3.44). Genes: TanjilG_14714 (A0A1J7HMA0)
  N(1)-methylguanosine(37) in tRNA(Phe) + pyruvate + S-adenosyl-L-methionine = 4-demethylwyosine(37) in tRNA(Phe) + 5'-deoxyadenosine + L-methionine + CO2 + H2O [RHEA:36347]
Member: tRNA(Phe) 7-[(3-amino-3-carboxypropyl)-4-demethylwyosine(37)-N(4)]-methyltransferase (EC 2.1.1.282); tRNA(Phe) (4-demethylwyosine(37)-C(7)) aminocarboxypropyltransferase (EC 2.5.1.114). Genes: TanjilG_02459 (A0A1J7HY72)
  4-demethyl-7-[(3S)-3-amino-3-carboxypropyl]wyosine(37) in tRNA(Phe) + S-adenosyl-L-methionine = 7-[(3S)-3-amino-3-carboxypropyl]wyosine(37) in tRNA(Phe) + S-adenosyl-L-homocysteine + H(+) [RHEA:36635]
  4-demethylwyosine(37) in tRNA(Phe) + S-adenosyl-L-methionine = 4-demethyl-7-[(3S)-3-amino-3-carboxypropyl]wyosine(37) in tRNA(Phe) + S-methyl-5'-thioadenosine + H(+) [RHEA:36355]
